A KEGG organism pathway
Organism: Pediococcus siamensis (Prokaryotes > Bacteria > Bacilli > Pediococcus)
Projected from a reference pathway through KEGG orthologs, so not all of it need apply to this organism.
Only part of this genome's gene assignments is listed here.

[Genes]
  pfkA (ACLJJ6_04610): 6-phosphofructokinase 1 [K00850; EC 2.7.1.11]
  eno (ACLJJ6_07220): enolase 1/2/3 [K01689; EC 4.2.1.11]
  dnaK (ACLJJ6_04420): molecular chaperone DnaK [K04043]
  groL (ACLJJ6_07425): chaperonin GroEL [K04077; EC 5.6.1.7]
  rnr (ACLJJ6_07195): ribonuclease R [K12573; EC 3.1.13.1]
  rny (ACLJJ6_03270): ribonucrease Y [K18682; EC 3.1.-.-]
  rny (ACLJJ6_06980): ribonucrease Y [K18682; EC 3.1.-.-]

This pathway is RNA degradation - Pediococcus siamensis.
KEGG pathway psis03018
Class: Genetic Information Processing > Folding, sorting and degradation
